D-ribose degradation in Sporothrix brasiliensis 5110

Class: Carbohydrate metabolism. Proteins placed by automatic annotation (unreviewed entries).

Sub-pathway: D-ribose 5-phosphate from beta-D-ribopyranose
Step 2 of 2: ribokinase (EC 2.7.1.15). Genes: SPBR_02983 (A0A0C2F0I7), SPBR_01850 (A0A0C2IYI1)
  D-ribose + ATP = D-ribose 5-phosphate + ADP + H(+) [RHEA:13697]
